DTDP-L-rhamnose biosynthesis in Adhaeribacter pallidiroseus

Class: Carbohydrate biosynthesis. Proteins placed by automatic annotation (unreviewed entries).

Member: dTDP-4-dehydrorhamnose 3,5-epimerase (EC 5.1.3.13). Genes: AHMF7616_03199 (A0A369QI57)
  dTDP-4-dehydro-6-deoxy-alpha-D-glucose = dTDP-4-dehydro-beta-L-rhamnose [RHEA:16969]
Member: dTDP-4-dehydrorhamnose reductase (EC 1.1.1.133). Genes: AHMF7616_03346 (A0A369QK85), AHMF7616_04756 (A0A369QR26)
  dTDP-beta-L-rhamnose + NADP(+) = dTDP-4-dehydro-beta-L-rhamnose + NADPH + H(+) [RHEA:21796]
